A KEGG organism pathway
Organism: Amycolatopsis roodepoortensis (Prokaryotes > Bacteria > Actinomycetota > Amycolatopsis)
Projected from a reference pathway through KEGG orthologs, so not all of it need apply to this organism.

## Reactions
Trinitrotoluene => 4-Hydroxylamino-2,6-dinitrotoluene. Trinitrotoluene + 2 NADPH + 2 H+ <=> 4-Hydroxylamino-2,6-dinitrotoluene + 2 NADP+ + H2O (R08014, EC 1.-.-.-). Catalysed by N-ethylmaleimide reductase: NQK81_31325.
Trinitrotoluene => 4-Hydroxylamino-2,6-dinitrotoluene. Trinitrotoluene + 2 NADH + 2 H+ <=> 4-Hydroxylamino-2,6-dinitrotoluene + 2 NAD+ + H2O (R08017, EC 1.-.-.-). Catalysed by N-ethylmaleimide reductase: NQK81_31325.
Trinitrotoluene => 2-Hydroxylamino-4,6-dinitrotoluene. Trinitrotoluene + 2 NADH + 2 H+ <=> 2-Hydroxylamino-4,6-dinitrotoluene + 2 NAD+ + H2O (R08042, EC 1.-.-.-). Catalysed by N-ethylmaleimide reductase: NQK81_31325.

## Compounds on the reference map, across all species
4-Cresol; (S)-Methylmalonate semialdehyde; 2,4-Dinitrotoluene; 2,4-Diaminotoluene; Trinitrotoluene; 4-Hydroxylamino-2,6-dinitrotoluene; 2-Hydroxylamino-4,6-dinitrotoluene; 4-Amino-2,6-dinitrotoluene; 2-Amino-4,6-dinitrotoluene; 2,4-Diamino-6-nitrotoluene; 2,6-Diamino-4-nitrotoluene; 2-Amino-4-nitrotoluene; 2,4-Diamino-6-hydroxylaminotoluene; 2,4,6-Triaminotoluene; 2,4,6-Trihydroxytoluene; 2,4-Dihydroxylamino-6-nitrotoluene; 4-Amino-2-hydroxylamino-6-nitrotoluene; 4,4',6,6'-Tetranitro-2,2'-azoxytoluene; 2,4',6,6'-Tetranitro-2',4-azoxytoluene; 2,2',6,6'-Tetranitro-4,4'-azoxytoluene; 2-Amino-5-hydroxyl-4-hydroxylamino-6-nitrotoluene; 4-Acetamido-2-amino-6-nitrotoluene; 4-Methyl-5-nitrocatechol; 2-Hydroxy-5-methylquinone; 2,4,5-Trihydroxytoluene; cis,cis-2,4-Dihydroxy-5-methyl-6-oxo-2,4-hexadienoate; 4-Amino-2-nitrotoluene

This pathway is Nitrotoluene degradation - Amycolatopsis roodepoortensis.
KEGG pathway aroo00633
Class: Metabolism > Xenobiotics biodegradation and metabolism

## Related pathways
Valine, leucine and isoleucine degradation; Toluene degradation
